A KEGG organism pathway
Organism: Pseudomonas defluvii (Prokaryotes > Bacteria > other Gammaproteobacteria > Pseudomonas)
Derived from the reference map by orthology, which does not show that the pathway is active here.
Only part of this genome's gene assignments is listed here.

Reaction sequence 1 (genes listed for only part of it):
1) Phosphoenolpyruvate + D-Erythrose 4-phosphate => 2-Dehydro-3-deoxy-D-arabino-heptonate 7-phosphate. Phosphoenolpyruvate + D-Erythrose 4-phosphate + H2O <=> 2-Dehydro-3-deoxy-D-arabino-heptonate 7-phosphate + Orthophosphate (R01826, EC 2.5.1.54). Catalysed by 3-deoxy-7-phosphoheptulonate synthase: QEP73_13290, QEP73_17885.
2) 2-Dehydro-3-deoxy-D-arabino-heptonate 7-phosphate => 3-Dehydroquinate. 2-Dehydro-3-deoxy-D-arabino-heptonate 7-phosphate <=> 3-Dehydroquinate + Orthophosphate (R03083, EC 4.2.3.4). Catalysed by 3-dehydroquinate synthase: aroB (QEP73_06860).
3) 3-Dehydroquinate <=> 3-Dehydroshikimate. 3-Dehydroquinate <=> 3-Dehydroshikimate + H2O (R03084, EC 4.2.1.10). Catalysed by 3-dehydroquinate dehydratase II: aroQ (QEP73_08140), aroQ (QEP73_08495).
4) 3-Dehydroshikimate <=> Shikimate. Reaction R02413.
5) Shikimate => Shikimate 3-phosphate. ATP + Shikimate <=> ADP + Shikimate 3-phosphate (R02412, EC 2.7.1.71). Catalysed by shikimate kinase: aroK (QEP73_06855).
6) Shikimate 3-phosphate <=> 5-O-(1-Carboxyvinyl)-3-phosphoshikimate. Reaction R03460.
7) 5-O-(1-Carboxyvinyl)-3-phosphoshikimate => Chorismate. 5-O-(1-Carboxyvinyl)-3-phosphoshikimate <=> Chorismate + Orthophosphate (R01714, EC 4.2.3.5). Catalysed by chorismate synthase: aroC (QEP73_22410).

Reaction sequence 2 (genes listed for only part of it):
1) Chorismate => Anthranilate. Chorismate + Ammonia <=> Anthranilate + Pyruvate + H2O (R00985, EC 4.1.3.27). Catalysed by anthranilate synthase component I: trpE (QEP73_02710); anthranilate synthase component II: QEP73_02705. Alternatively: Chorismate + L-Glutamine <=> Anthranilate + Pyruvate + L-Glutamate (R00986, EC 4.1.3.27). Catalysed by anthranilate synthase component I: trpE; anthranilate synthase component II: QEP73_02705.
2) Anthranilate <=> N-(5-Phospho-D-ribosyl)anthranilate. Reaction R01073.
3) N-(5-Phospho-D-ribosyl)anthranilate <=> 1-(2-Carboxyphenylamino)-1-deoxy-D-ribulose 5-phosphate. Reaction R03509.
4) 1-(2-Carboxyphenylamino)-1-deoxy-D-ribulose 5-phosphate <=> Indoleglycerol phosphate. 1-(2-Carboxyphenylamino)-1-deoxy-D-ribulose 5-phosphate <=> Indoleglycerol phosphate + CO2 + H2O (R03508, EC 4.1.1.48). Catalysed by indole-3-glycerol phosphate synthase: trpC (QEP73_02695).
5) Indoleglycerol phosphate <=> L-Tryptophan. L-Serine + Indoleglycerol phosphate <=> L-Tryptophan + D-Glyceraldehyde 3-phosphate + H2O (R02722, EC 4.2.1.20). Catalysed by tryptophan synthase alpha chain: trpA (QEP73_05580).

Reaction sequence 3:
1) Chorismate <=> Prephenate (R01715, EC 5.4.99.5). Catalysed by chorismate mutase / prephenate dehydratase: pheA (QEP73_22630).
2) Prephenate => Phenylpyruvate. Prephenate <=> Phenylpyruvate + H2O + CO2 (R01373, EC 4.2.1.51). Catalysed by chorismate mutase / prephenate dehydratase: pheA.
3) Phenylpyruvate <=> L-Phenylalanine. L-Phenylalanine + 2-Oxoglutarate <=> Phenylpyruvate + L-Glutamate (R00694, EC 2.6.1.57, 2.6.1.9). Catalysed by histidinol-phosphate aminotransferase: hisC (QEP73_09895); aromatic-amino-acid transaminase: QEP73_15820, QEP73_21830.

Further reactions:
  3-(4-Hydroxyphenyl)pyruvate <=> L-Tyrosine. L-Tyrosine + 2-Oxoglutarate <=> 3-(4-Hydroxyphenyl)pyruvate + L-Glutamate (R00734, EC 2.6.1.57, 2.6.1.9). Catalysed by histidinol-phosphate aminotransferase: hisC; aromatic-amino-acid transaminase: QEP73_15820, QEP73_21830.
  Prephenate => L-Arogenate. Oxaloacetate + L-Arogenate <=> L-Aspartate + Prephenate (R01731, EC 2.6.1.57). Catalysed by aromatic-amino-acid transaminase: QEP73_15820, QEP73_21830.
  L-Arogenate => L-Phenylalanine. L-Arogenate <=> L-Phenylalanine + H2O + CO2 (R00691, EC 4.2.1.51). Catalysed by chorismate mutase / prephenate dehydratase: pheA.
  Indoleglycerol phosphate <=> Indole. Indoleglycerol phosphate <=> Indole + D-Glyceraldehyde 3-phosphate (R02340, EC 4.2.1.20). Catalysed by tryptophan synthase alpha chain: trpA.
  Indole => L-Tryptophan. L-Serine + Indole <=> L-Tryptophan + H2O (R00674, EC 4.2.1.20). Catalysed by tryptophan synthase alpha chain: trpA.
  L-Phenylalanine => L-Tyrosine. Tetrahydrobiopterin + L-Phenylalanine + Oxygen <=> Dihydrobiopterin + L-Tyrosine + H2O (R01795, EC 1.14.16.1). Catalysed by phenylalanine-4-hydroxylase: phhA (QEP73_11700).

This pathway is Phenylalanine, tyrosine and tryptophan biosynthesis - Pseudomonas defluvii.
KEGG pathway pdeu00400
Class: Metabolism > Amino acid metabolism

Modules complete in this genome:
  Shikimate pathway, phosphoenolpyruvate + erythrose-4P => chorismate (M00022)
  Tryptophan biosynthesis, chorismate => tryptophan (M00023)
  Phenylalanine biosynthesis, chorismate => phenylpyruvate => phenylalanine (M00024)
